Lipoprotein biosynthesis (diacylglyceryl transfer) in Dyadobacter psychrotolerans

Class: Protein modification. Proteins placed by automatic annotation (unreviewed entries).

Member: phosphatidylglycerol--prolipoprotein diacylglyceryl transferase (EC 2.5.1.145). Genes: lgt (E0F88_24855, A0A4R5DD36)
  L-cysteinyl-[prolipoprotein] + a 1,2-diacyl-sn-glycero-3-phospho-(1'-sn-glycerol) = an S-1,2-diacyl-sn-glyceryl-L-cysteinyl-[prolipoprotein] + sn-glycerol 1-phosphate + H(+) [RHEA:56712]
